Organism: Lupinus albus
Source: MapMan bin assignment (PLAZA 5.0)

Genes assigned to this bin (14):
Lalb_Chr03g0029481 Lalb_Chr03g0043821 Lalb_Chr05g0212651 Lalb_Chr07g0195741 Lalb_Chr08g0233341 Lalb_Chr09g0322181 Lalb_Chr14g0366981 Lalb_Chr16g0376741 Lalb_Chr16g0376751 Lalb_Chr16g0376761 Lalb_Chr16g0376771 Lalb_Chr19g0138691 Lalb_Chr22g0356571 Lalb_Chr23g0266541

MapMan bin: Cell wall organisation > hemicellulose > heteromannan > modification and degradation > endo-beta-1,4-mannanase
Identifier: 21.2.3.2.2
Parent bin: Cell wall organisation > hemicellulose > heteromannan > modification and degradation
